EMBL GEMs Clavibacter michiganensis subsp sepedonicus ATCC 33113, a genome-scale metabolic model of Clavibacter michiganensis subsp sepedonicus ATCC 33113: subsystems with one or two reactions
The model file names no subsystems; reactions are grouped by the subsystem or pathway that their identifiers have in BiGG, VMH, KEGG or MetaCyc, so a group may be only a fragment of its pathway.

Benzoate degradation
1. 3-oxoadipyl-CoA thiolase, EC 2.3.1.174
   CoA + 3-Oxoadipyl-CoA => Acetyl-CoA + Succinyl-CoA  (cytosol)
   Genes: WP_041464539.1

Aminosugars metabolism
1. Phosphoacetylglucosamine mutase, EC 5.4.2.3
   N-Acetyl-D-glucosamine 6-phosphate <=> N-Acetyl-D-glucosamine 1-phosphate  (cytosol)
   Genes: WP_012297783.1

Propanoate metabolism
1. Acetyl-CoA synthase (propionate), EC 6.2.1.17
   ATP + CoA + Propionate (n-C3:0) => AMP + Propanoyl-CoA + Diphosphate  (cytosol)
   Genes: WP_012297659.1 or WP_041464478.1

Nucleotides
1. Adenylate kinase (d form)
   DAMP + DATP <=> 2 DADP  (cytosol)
   Genes: WP_012297767.1

Purine metabolism
1. AICART2, EC 6.3.4.23
   5-Amino-1-(5-Phospho-D-ribosyl)imidazole-4-carboxamide + ATP + Formate => ADP + 5-Formamido-1-(5-phospho-D-ribosyl)imidazole-4-carboxamide + Phosphate  (cytosol)
2. Nucleoside diphosphate kinase  ATPIDP, EC 2.7.4.6
   ATP + IDP => ADP + ITP  (cytosol)
   Genes: WP_012299165.1

IMP Biosynthesis
1. Phosphoribosylaminoimidazole carboxylase, EC 4.1.1.21
   5-amino-1-(5-phospho-D-ribosyl)imidazole + CO2 <=> 5-amino-1-(5-phospho-D-ribosyl)imidazole-4-carboxylate + H+  (cytosol)
   Genes: (WP_041464353.1 and WP_041464842.1) or (WP_041464358.1 and WP_041464842.1)

Glycerolipid metabolism
1. Alcohol dehydrogenase  glycerol  NADP, EC 1.1.1.72
   D-Glyceraldehyde + H+ + NADPH => Glycerol + NADP+  (cytosol)
   Genes: WP_012297899.1 or WP_012298583.1
2. Dihydroxyacetone kinase, EC 2.7.1.29
   ATP + Dihydroxyacetone => ADP + Dihydroxyacetone phosphate + H+  (cytosol)
   Genes: WP_041464367.1

Ubiquinone Biosynthesis
1. S-adenosylmethione:2-demthylmenaquinone methyltransferase (menaquinone 8)
   2-Demethylmenaquinone 8 + S-Adenosyl-L-methionine + H+ => S-Adenosyl-L-homocysteine + Menaquinol 8  (cytosol)
   Genes: WP_041464770.1

Urea cycle/amino group metabolism
1. Arginase, EC 3.5.3.1
   L-Arginine + H2O => Ornithine + Urea  (cytosol)
   Genes: WP_012298833.1

Glycine, serine and threonine metabolism
1. Betaine-aldehyde dehydrogenase, EC 1.2.1.8
   Betaine aldehyde + H2O + NAD+ => Glycine betaine + 2 H+ + NADH  (cytosol)
   Genes: WP_012299922.1
2. Glycine-cleavage complex, EC 1.4.4.2
   Glycine + H+ + Lipoylprotein => CO2 + S Aminomethyldihydrolipoylprotein  (cytosol)
   Genes: WP_012299522.1

Other Amino Acid Metabolism
1. Choline dehydrogenase, EC 1.1.1.1
   Choline + NAD+ => Betaine aldehyde + H+ + NADH  (cytosol)

Membrane bioenergetics
1. Menauinol oxidase  72 protons
   4 H+ [cytosol] + 0.5 O2 [cytosol] + Menaquinol 7 [cytosol] => H2O [cytosol] + 4 H+ [extracellular space] + Menaquinone 7 [cytosol]
2. NADH dehydrogenase  Menaquinone 7  no proton
   H+ + NADH + Menaquinone 7 => NAD+ + Menaquinol 7  (cytosol)
   Genes: WP_012299721.1

Folate biosynthesis
1. Dihydroneopterin aldolase
   Dihydroneopterin => Glycolaldehyde + 2 Amino 4 hydroxy 6 hydroxymethyl 7 8 dihydropteridine  (cytosol)
   Genes: WP_012297587.1
2. PABB, EC 2.6.1.85
   Chorismate + Ammonium => 4-amino-4-deoxychorismate + H2O  (cytosol)
   Genes: WP_012299106.1

UTP/CTP de novo Synthesis
1. DHORD3, EC 1.3.3.1
   (S)-Dihydroorotate + Menaquinone 6 <=> Orotate + Menaquinol 6  (cytosol)
   Genes: WP_041464496.1

Riboflavin metabolism
1. GTP cyclohydrolase II
   GTP + 3 H2O => Formate + 2 H+ + Diphosphate + 2 5 Diamino 6 hydroxy 4 5 phosphoribosylamino pyrimidine  (cytosol)
   Genes: WP_012300105.1
2. Diaminohydroxyphosphoribosylaminopyrimidine deaminase
   H+ + H2O + 2 5 Diamino 6 hydroxy 4 5 phosphoribosylamino pyrimidine => 5-Amino-6-(5'-phosphoribosylamino)uracil + Ammonium  (cytosol)
   Genes: WP_012300103.1

Fatty acid synthesis
1. Fatty acid biosynthesis (n-C12:0)
   Decanoyl-ACP (n-C10:0ACP) + 3 H+ + Malonyl-[acyl-carrier protein] + 2 NADPH => Acyl carrier protein + CO2 + Dodecanoyl-ACP (n-C12:0ACP) + H2O + 2 NADP+  (cytosol)

One carbon pool by folate
1. Glycine cleavage complex, EC 2.1.2.10
   5,6,7,8-Tetrahydrofolate + S Aminomethyldihydrolipoylprotein => 5,10-Methylenetetrahydrofolate + Ammonium + Dihydrolipolprotein  (cytosol)
   Genes: WP_012299524.1

Glutamate metabolism
1. Glutamine synthetase, EC 6.3.1.2
   ATP + L-Glutamate + Ammonium => ADP + L-Glutamine + H+ + Phosphate  (cytosol)
   Genes: WP_012298985.1
2. Glutamate synthase (NADPH), EC 1.4.1.13
   2-Oxoglutarate + L-Glutamine + H+ + NADPH => 2 L-Glutamate + NADP+  (cytosol)
   Genes: WP_012299331.1 and WP_012299332.1

Glucan Metabolism
1. Glucan hydrolysis by beta-1,4- and beta-1,3 glucosidase
   3 H2O + Beta-1,3/1,4-glucan (Barley, n=4, Glc beta1->3,4 Glc) => 4 D-Glucose  (cytosol)
   Genes: WP_012298291.1 or WP_012299056.1
2. Glucan hydrolysis by beta-1,4- and beta-1,3 glucosidase
   5 H2O + Beta-1,3/1,4-glucan (Barley, n=6, Glc beta1->3,4 Glc) => 6 D-Glucose  (cytosol)
   Genes: WP_012298291.1 or WP_012299056.1

DGLU transport
1. D glutamate transport in via proton symport
   H+ [extracellular space] + D-Glutamate [extracellular space] => D-Glutamate [cytosol] + H+ [cytosol]

Nitrogen metabolism
1. GLYCL 2, EC 2.1.2.10
   CO2 + 5,10-Methylenetetrahydrofolate + NADH + Ammonium => Glycine + NAD+ + 5,6,7,8-Tetrahydrofolate  (cytosol)
   Genes: WP_012299524.1
2. Carboxylic acid dissociation
   CO2 + H2O <=> Carbonic acid  (cytosol)
   Genes: WP_012299690.1

Glyoxylate and dicarboxylate metabolism
1. Glycolate oxidase, EC 1.1.3.15
   Glycolate + O2 => Glyoxylate + Hydrogen peroxide  (cytosol)
   Genes: WP_012298558.1

Glutathione metabolism
1. Glutathione peridoxase, EC 1.11.1.9
   2 Reduced glutathione + Hydrogen peroxide => Oxidized glutathione + 2 H2O  (cytosol)
   Genes: WP_012298137.1

Butanoate metabolism
1. HCO3 equilibration reaction, EC 4.2.1.1
   CO2 + H2O <=> H+ + Bicarbonate  (cytosol)
   Genes: WP_012299690.1 (can also be spontaneous)

Channel-type facilitator
1. Potassium transport out via proton antiport
   Potassium [cytosol] + H+ [extracellular space] => H+ [cytosol] + Potassium [extracellular space]
   Genes: WP_012298786.1 or WP_012298787.1 or WP_041464499.1

Laminarine Metabolism
1. Laminaribiase
   H2O + Laminaribiose => 2 D-Glucose  (cytosol)
   Genes: WP_012298291.1 or WP_012299056.1

Photosynthesis
1. Mehler reaction, EC 1.6.3.2
   H+ + NADPH + 0.5 O2 => H2O + NADP+  (cytosol)
   Genes: WP_012297804.1

Sugar Metabolism
1. MOTS
   Maltoheptaose => Maltooligosyltrehalose  (cytosol)
   Genes: WP_012298900.1
2. MOTH
   H2O + Maltooligosyltrehalose => Maltopentaose + Trehalose  (cytosol)
   Genes: WP_012298899.1

Nicotinate and nicotinamide metabolism
1. NAPRTase, EC 2.4.2.11
   H+ + Nicotinate + 5-Phospho-alpha-D-ribose 1-diphosphate => Nicotinate D-ribonucleotide + Diphosphate  (cytosol)
   Genes: WP_012299417.1

Biomass and maintenance functions
1. Nucleoside-triphosphatase (ATP), EC 3.6.4.9
   ATP + H2O => ADP + H+ + Phosphate  (cytosol)
   Genes: WP_012297583.1 or WP_012299395.1 or WP_012300036.1
2. ATP maintenance requirement, EC 3.6.1.15, 3.6.1.3, 3.6.1.5
   ATP + H2O => ADP + H+ + Phosphate  (cytosol)
   Genes: none (spontaneous)

Gluconeogenesis
1. Pyruvate dehydrogenase (lipoamide), EC 1.2.4.1
   H+ + Pyruvate + Lipoamide => CO2 + S-Acetyldihydrolipoamide  (cytosol)
   Genes: WP_012299600.1 or (WP_012300285.1 and WP_012300286.1)
2. Pyruvate dehydrogenase (dihydrolipoamide) reversible, EC 2.3.1.12
   CoA + S-Acetyldihydrolipoamide <=> Acetyl-CoA + Dihydrolipoamide  (cytosol)

Respiration
1. Polyphosphate kinase
   ATP + Diphosphate => ADP + Inorganic triphosphate  (cytosol)
   Genes: WP_012299970.1

CoA Biosynthesis
1. 4'-Phosphopantothenate:L-cysteine ligase, EC 6.3.2.5
   D-4'-Phosphopantothenate + ATP + L-Cysteine => N-((R)-4-Phosphopantothenoyl)-L-cysteine + AMP + H+ + Diphosphate  (cytosol)
   Genes: WP_012299348.1

ATP-driven transport
1. Raffinose transport via ABC system (import)
   ATP [cytosol] + H2O [cytosol] + Raffinose [extracellular space] => ADP [cytosol] + H+ [cytosol] + Phosphate [cytosol] + Raffinose [cytosol]

Raffinose Metabolism
1. Raffinose hydrolyzing enzyme, EC 3.2.1.26
   H2O + Raffinose => D-Fructose + Melibiose  (cytosol)
   Genes: WP_012298352.1

Alternate Carbon source
1. Raffinose hydrolase, EC 3.2.1.26
   H2O + Raffinose => D-Fructose + Melibiose  (periplasm)
   Genes: WP_012298352.1

Fructose and mannose metabolism
1. D sorbitol dehydrogenase  D fructose producing, EC 1.1.1.15
   NAD+ + D-Sorbitol => D-Fructose + H+ + NADH  (cytosol)
   Genes: WP_041464444.1

Secondary transporters
1. D sorbitol transport in via proton symport
   H+ [extracellular space] + D-Sorbitol [extracellular space] => H+ [cytosol] + D-Sorbitol [cytosol]

Cofactor Metabolism
1. SHCHCS
   Isochorismate + Succinic semialdehyde => 2-Succinyl-6-hydroxy-2,4-cyclohexadiene-1-carboxylate + Pyruvate  (cytosol)
   Genes: WP_012300234.1

Glycogen and sucrose metabolism
1. Sucrose phosphate synthase, EC 2.4.1.14
   D-Fructose 6-phosphate + UDPglucose => H+ + Sucrose 6-phosphate + UDP  (cytosol)
   Genes: WP_012297727.1

Oxidoreduction of electron transfer metabolites
1. Succinyl-coA reductase (NADPH), EC 1.2.1.76
   H+ + NADPH + Succinyl-CoA <=> CoA + NADP+ + Succinic semialdehyde  (cytosol)
   Genes: WP_012297671.1

Cofactor and Prosthetic Group Metabolism
1. Hydrogen peroxide reductase (thioredoxin), EC 1.11.1.16
   Hydrogen peroxide + Reduced thioredoxin => 2 H2O + Oxidized thioredoxin  (cytosol)
   Genes: WP_012298137.1 or (trxA and WP_012298113.1)

Thiamine metabolism
1. Thiaminase, EC 3.5.99.2
   H2O + Thiamin => 4-Amino-5-hydroxymethyl-2-methylpyrimidine + 4-Methyl-5-(2-hydroxyethyl)-thiazole + H+  (cytosol)

Tryptophan metabolism
1. Tryptophan transaminase, EC 2.6.1.27
   2-Oxoglutarate + L-Tryptophan <=> L-Glutamate + Indolepyruvate  (cytosol)
   Genes: WP_012297547.1 or WP_012300309.1 or WP_049791900.1